Pathway: Nucleotide excision repair - Alistipes senegalensis
KEGG pathway asen03420
Organism: Alistipes senegalensis (Prokaryotes > Bacteria > Bacteroidota > Alistipes)
Derived from the reference map by orthology, which does not show that the pathway is active here.
Only part of this genome's gene assignments is listed here.
Class: Genetic Information Processing > Replication and repair

## Genes
- ligA (NQ519_13590): DNA ligase (NAD+) [K01972; EC 6.5.1.2]
- polA (NQ519_06755): DNA polymerase I [K02335; EC 2.7.7.7]
- uvrA (NQ519_00395): excinuclease ABC subunit A [K03701]
- uvrA (NQ519_16145): excinuclease ABC subunit A [K03701]
- uvrB (NQ519_01890): excinuclease ABC subunit B [K03702]
- uvrC (NQ519_03010): excinuclease ABC subunit C [K03703]
- mfd (NQ519_02335): transcription-repair coupling factor (superfamily II helicase) [K03723; EC 5.6.2.4]
